MapMan bin: Protein translocation > chloroplast > outer envelope TOC translocation system
Species: Durio zibethinus
Database: MapMan bin assignment (PLAZA 5.0)
Identifier: 23.1.2
Parent bin: Protein translocation > chloroplast
Child terms with annotated genes: Protein translocation > chloroplast > outer envelope TOC translocation system > translocation channel (Toc75-III) (2); Protein translocation > chloroplast > outer envelope TOC translocation system > receptor GTPase (Toc90/120/132/159) (7); Protein translocation > chloroplast > outer envelope TOC translocation system > receptor GTPase (Toc33/Toc34) (2); Protein translocation > chloroplast > outer envelope TOC translocation system > preprotein receptor (Toc64-III) (2); Protein translocation > chloroplast > outer envelope TOC translocation system > regulatory factor (Toc12) (3); Protein translocation > chloroplast > outer envelope TOC translocation system > regulatory kinase (KOG1) (3)

Protein translocation > chloroplast > outer envelope TOC translocation system > translocation channel (Toc75-III) (2):
- Duzib170G0098
- Duzib168G1672

Protein translocation > chloroplast > outer envelope TOC translocation system > receptor GTPase (Toc90/120/132/159) (7):
- Duzib052G0465
- Duzib114G0578
- Duzib128G0569
- Duzib132G0263
- Duzib151G1005
- Duzib168G1852
- Duzib248G0272

Protein translocation > chloroplast > outer envelope TOC translocation system > receptor GTPase (Toc33/Toc34) (2):
Duzib133G1225, Duzib138G1614

Protein translocation > chloroplast > outer envelope TOC translocation system > preprotein receptor (Toc64-III) (2):
- Duzib068G0977
- Duzib132G0694

Protein translocation > chloroplast > outer envelope TOC translocation system > regulatory factor (Toc12) (3):
- Duzib160G0069
- Duzib235G0945
- Duzib235G1193

Protein translocation > chloroplast > outer envelope TOC translocation system > regulatory kinase (KOG1) (3):
- Duzib150G0097
- Duzib168G1931
- Duzib235G0559
